L-arginine biosynthesis in Martinezella jaguaris

Class: Amino-acid biosynthesis. Proteins placed by automatic annotation (unreviewed entries).

Sub-pathway: N(2)-acetyl-L-ornithine from L-glutamate
Step 1 of 4: amino-acid N-acetyltransferase (EC 2.3.1.1); glutamate N-acetyltransferase (EC 2.3.1.35). Genes: argJ (CCGE525_19135, A0A387FQ10)
  L-glutamate + acetyl-CoA = N-acetyl-L-glutamate + CoA + H(+) [RHEA:24292]
  N(2)-acetyl-L-ornithine + L-glutamate = N-acetyl-L-glutamate + L-ornithine [RHEA:15349]
Step 2 of 4: acetylglutamate kinase (EC 2.7.2.8). Genes: argB (CCGE525_03200, A0A387FQ56)
  N-acetyl-L-glutamate + ATP = N-acetyl-L-glutamyl 5-phosphate + ADP [RHEA:14629]
Step 3 of 4: N-acetyl-gamma-glutamyl-phosphate reductase (EC 1.2.1.38). Genes: argC (CCGE525_07925, A0A387FK48)
  N-acetyl-L-glutamate 5-semialdehyde + phosphate + NADP(+) = N-acetyl-L-glutamyl 5-phosphate + NADPH + H(+) [RHEA:21588]
Step 4 of 4: acetylornithine transaminase (EC 2.6.1.11). Genes: argD (CCGE525_03690, A0A387FT50)
  N(2)-acetyl-L-ornithine + 2-oxoglutarate = N-acetyl-L-glutamate 5-semialdehyde + L-glutamate [RHEA:18049]

Sub-pathway: carbamoyl phosphate from bicarbonate
Step 1 of 1: carbamoyl-phosphate synthase (glutamine-hydrolyzing) (EC 6.3.5.5). Genes: carA (CCGE525_13605, A0A387G1L0)
  hydrogencarbonate + L-glutamine + 2 ATP + H2O = carbamoyl phosphate + L-glutamate + 2 ADP + phosphate + 2 H(+) [RHEA:18633]
  L-glutamine + H2O = L-glutamate + NH4(+) [RHEA:15889]
Step 1 of 1: carbamoyl-phosphate synthase (glutamine-hydrolyzing) (EC 6.3.5.5); carbamoyl-phosphate synthase (ammonia) (EC 6.3.4.16). Genes: carB (CCGE525_13650, A0A387FV57)
  hydrogencarbonate + L-glutamine + 2 ATP + H2O = carbamoyl phosphate + L-glutamate + 2 ADP + phosphate + 2 H(+) [RHEA:18633]
  hydrogencarbonate + NH4(+) + 2 ATP = carbamoyl phosphate + 2 ADP + phosphate + 2 H(+) [RHEA:18029]

Sub-pathway: L-arginine from L-ornithine and carbamoyl phosphate
Step 2 of 3: argininosuccinate synthase (EC 6.3.4.5). Genes: argG (CCGE525_19995, A0A387G034)
  L-citrulline + L-aspartate + ATP = 2-(N(omega)-L-arginino)succinate + AMP + diphosphate + H(+) [RHEA:10932]
Step 3 of 3: argininosuccinate lyase (EC 4.3.2.1). Genes: argH (CCGE525_19305, A0A387FPH7)
  2-(N(omega)-L-arginino)succinate = fumarate + L-arginine [RHEA:24020]
